Protein modification > targeting peptide maturation > endomembrane system > SPC endoplasmic signal peptidase complex > component SPCs1
Cucumis sativus, MapMan bin assignment (MapMan store resource 536)

Identifier: 18.11.1.1.2
Parent bin: Protein modification > targeting peptide maturation > endomembrane system > SPC endoplasmic signal peptidase complex

Genes assigned to this bin (1):
- csav3_5g030350
